1-deoxy-D-xylulose 5-phosphate biosynthesis in Actinomadura macrotermitis

Class: Metabolic intermediate biosynthesis. Proteins placed by automatic annotation (unreviewed entries).

Sub-pathway: 1-deoxy-D-xylulose 5-phosphate from D-glyceraldehyde 3-phosphate and pyruvate
Step 1 of 1: 1-deoxy-D-xylulose-5-phosphate synthase (EC 2.2.1.7). Genes: dxs_1 (ACRB68_26900, A0A7K0BTW5), dxs_3 (ACRB68_60730, A0A7K0C3F4)
  D-glyceraldehyde 3-phosphate + pyruvate + H(+) = 1-deoxy-D-xylulose 5-phosphate + CO2 [RHEA:12605]
